Organism: Arabidopsis thaliana
Source: MapMan bin assignment (MapMan store resource 532)

Genes assigned to this bin (2):
- AT1G74730 (transmembrane protein, putative (DUF1118))
- AT5G08050 (wiskott-aldrich syndrome family protein, putative (DUF1118))

MapMan bin: Photosynthesis > photophosphorylation > photosystem II > photosynthetic acclimation > thylakoid grana stacking > regulatory factor (RIQ)
Identifier: 1.1.1.5.4.1
Parent bin: Photosynthesis > photophosphorylation > photosystem II > photosynthetic acclimation > thylakoid grana stacking
